Thiamine diphosphate biosynthesis in Streptomyces xinghaiensis

Class: Cofactor biosynthesis. Proteins placed by automatic annotation (unreviewed entries).

Sub-pathway: 4-amino-2-methyl-5-diphosphomethylpyrimidine from 5-amino-1-(5-phospho-D-ribosyl)imidazole
Step 2 of 3: hydroxymethylpyrimidine kinase (EC 2.7.1.49); phosphooxymethylpyrimidine kinase (EC 2.7.4.7). Genes: thiD (SFRA_006390, A0A3M8FC82)
  4-amino-5-hydroxymethyl-2-methylpyrimidine + ATP = 4-amino-2-methyl-5-(phosphooxymethyl)pyrimidine + ADP + H(+) [RHEA:23096]
  4-amino-2-methyl-5-(phosphooxymethyl)pyrimidine + ATP = 4-amino-2-methyl-5-(diphosphooxymethyl)pyrimidine + ADP [RHEA:19893]

Sub-pathway: thiamine phosphate from 4-amino-2-methyl-5-diphosphomethylpyrimidine and 4-methyl-5-(2-phosphoethyl)-thiazole
Step 1 of 1: thiamine phosphate synthase (EC 2.5.1.3). Genes: thiE (SFRA_002975, A0A3R7EZC1)
  2-(2-carboxy-4-methylthiazol-5-yl)ethyl phosphate + 4-amino-2-methyl-5-(diphosphooxymethyl)pyrimidine + 2 H(+) = thiamine phosphate + CO2 + diphosphate [RHEA:47848]
  4-methyl-5-(2-phosphooxyethyl)-thiazole + 4-amino-2-methyl-5-(diphosphooxymethyl)pyrimidine + H(+) = thiamine phosphate + diphosphate [RHEA:22328]
  2-[(2R,5Z)-2-carboxy-4-methylthiazol-5(2H)-ylidene]ethyl phosphate + 4-amino-2-methyl-5-(diphosphooxymethyl)pyrimidine + 2 H(+) = thiamine phosphate + CO2 + diphosphate [RHEA:47844]

Sub-pathway: thiamine diphosphate from thiamine phosphate
Step 1 of 1: thiamine-phosphate kinase (EC 2.7.4.16). Genes: thiL (SFRA_006385, A0A420V865)
  thiamine phosphate + ATP = thiamine diphosphate + ADP [RHEA:15913]

Not placed at a step:
Member: glycine oxidase (EC 1.4.3.19). Genes: thiO (SFRA_002960, A0A3R7J9N6)
  glycine + O2 + H2O = glyoxylate + H2O2 + NH4(+) [RHEA:11532]
Member: phosphomethylpyrimidine synthase (EC 4.1.99.17). Genes: thiC (SFRA_028720, A0A420UW15)
  5-amino-1-(5-phospho-beta-D-ribosyl)imidazole + S-adenosyl-L-methionine = 4-amino-2-methyl-5-(phosphooxymethyl)pyrimidine + CO + 5'-deoxyadenosine + formate + L-methionine + 3 H(+) [RHEA:24840]
Member: thiazole synthase (EC 2.8.1.10). Genes: thiG (SFRA_002950, A0A3R7G2A7)
  [ThiS sulfur-carrier protein]-C-terminal-Gly-aminoethanethioate + 2-iminoacetate + 1-deoxy-D-xylulose 5-phosphate = [ThiS sulfur-carrier protein]-C-terminal Gly-Gly + 2-[(2R,5Z)-2-carboxy-4-methylthiazol-5(2H)-ylidene]ethyl phosphate + 2 H2O + H(+) [RHEA:26297]
